Hydrogen sulfide biosynthesis in Brevundimonas intermedia

Class: Sulfur metabolism. Proteins placed by automatic annotation (unreviewed entries).

Sub-pathway: sulfite from sulfate
Step 1 of 3: sulfate adenylyltransferase (EC 2.7.7.4). Genes: cysD (EGY25_08635, A0A4Y9RWG4)
  sulfate + ATP + H(+) = adenosine 5'-phosphosulfate + diphosphate [RHEA:18133]
Step 1 of 3: sulfate adenylyltransferase (EC 2.7.7.4); adenylyl-sulfate kinase (EC 2.7.1.25). Genes: cysN (EGY25_08630, A0A4Y9RWB7)
  sulfate + ATP + H(+) = adenosine 5'-phosphosulfate + diphosphate [RHEA:18133]
  adenosine 5'-phosphosulfate + ATP = 3'-phosphoadenylyl sulfate + ADP + H(+) [RHEA:24152]
